One subsystem of EMBL GEMs Bradyrhizobium erythrophlei GAS138, a genome-scale metabolic model of Bradyrhizobium erythrophlei GAS138: 3 reactions and 2 genes.
The model file names no subsystems; reactions are grouped by the subsystem or pathway that their identifiers have in BiGG, VMH, KEGG or MetaCyc, so a group may be only a fragment of its pathway.

1. Ribitol transport in via proton symporter
   H+ [extracellular space] + Ribitol [extracellular space] => H+ [cytosol] + Ribitol [cytosol]

2. Ribitol dehydrogenase, EC 1.1.1.56
   NAD+ + Ribitol <=> H+ + NADH + D-Ribulose  (cytosol)
   Genes: WP_079606728.1

3. RBK Dr, EC 2.7.1.16, 2.7.1.47
   ATP + D-Ribulose => ADP + H+ + D-Ribulose 5-phosphate  (cytosol)
   Genes: WP_079601211.1

Genes: WP_079601211.1, WP_079606728.1

Subsystem: Pentose and glucuronate interconversions